Organism: Microbulbifer rhizosphaerae. Proteins placed by automatic annotation (unreviewed entries).

Sub-pathway: (S)-dihydroorotate from bicarbonate
Step 1 of 3: carbamoyl-phosphate synthase (glutamine-hydrolyzing) (EC 6.3.5.5); glutaminase (EC 3.5.1.2). Genes: carA (FHS09_000508, A0A7W4W8K1)
  hydrogencarbonate + L-glutamine + 2 ATP + H2O = carbamoyl phosphate + L-glutamate + 2 ADP + phosphate + 2 H(+) [RHEA:18633]
  L-glutamine + H2O = L-glutamate + NH4(+) [RHEA:15889]
Step 1 of 3: carbamoyl-phosphate synthase (glutamine-hydrolyzing) (EC 6.3.5.5); carbamoyl-phosphate synthase (ammonia) (EC 6.3.4.16). Genes: carB (FHS09_000507, A0A7W4Z8Y3)
  hydrogencarbonate + L-glutamine + 2 ATP + H2O = carbamoyl phosphate + L-glutamate + 2 ADP + phosphate + 2 H(+) [RHEA:18633]
  hydrogencarbonate + NH4(+) + 2 ATP = carbamoyl phosphate + 2 ADP + phosphate + 2 H(+) [RHEA:18029]
Step 2 of 3: aspartate carbamoyltransferase (EC 2.1.3.2). Genes: FHS09_003596 (A0A7W4WEG0)
  carbamoyl phosphate + L-aspartate = N-carbamoyl-L-aspartate + phosphate + H(+) [RHEA:20013]
Step 3 of 3: dihydroorotase (EC 3.5.2.3). Genes: pyrC (FHS09_003812, A0A7W4WG12)
  (S)-dihydroorotate + H2O = N-carbamoyl-L-aspartate + H(+) [RHEA:24296]

Sub-pathway: orotate from (S)-dihydroorotate (quinone route)
Step 1 of 1: dihydroorotate dehydrogenase (quinone) (EC 1.3.5.2). Genes: pyrD (FHS09_002306, A0A7W4WC03)
  (S)-dihydroorotate + a quinone = orotate + a quinol [RHEA:30187]

Sub-pathway: UMP from orotate
Step 1 of 2: orotate phosphoribosyltransferase (EC 2.4.2.10). Genes: pyrE (FHS09_002470, A0A7W4Z9F4)
  orotidine 5'-phosphate + diphosphate = orotate + 5-phospho-alpha-D-ribose 1-diphosphate [RHEA:10380]
Step 2 of 2: orotidine-5'-phosphate decarboxylase (EC 4.1.1.23). Genes: pyrF (FHS09_001217, A0A7W4Z8B1)
  orotidine 5'-phosphate + H(+) = UMP + CO2 [RHEA:11596]

Pathway: UMP biosynthesis via de novo pathway (pyrimidine metabolism) in Microbulbifer rhizosphaerae.
